Lanosterol biosynthesis in Ciconia maguari

Class: Terpene metabolism. Proteins placed by automatic annotation (unreviewed entries).

Sub-pathway: lanosterol from farnesyl diphosphate
Step 1 of 3: squalene synthase (EC 2.5.1.21). Genes: Fdft1 (CICMAG_R07389, A0A7L0AXE5)
  2 (2E,6E)-farnesyl diphosphate + NADPH + H(+) = squalene + 2 diphosphate + NADP(+) [RHEA:32295]
  2 (2E,6E)-farnesyl diphosphate + NADH + H(+) = squalene + 2 diphosphate + NAD(+) [RHEA:32299]
  presqualene diphosphate + NADPH + H(+) = squalene + diphosphate + NADP(+) [RHEA:22232]
  2 (2E,6E)-farnesyl diphosphate = presqualene diphosphate + diphosphate [RHEA:22672]
  presqualene diphosphate + NADH + H(+) = squalene + diphosphate + NAD(+) [RHEA:22228]
Step 2 of 3: squalene monooxygenase (EC 1.14.14.17). Genes: Sqle (CICMAG_R14169, A0A7L0ACI5)
  squalene + reduced [NADPH--hemoprotein reductase] + O2 = (S)-2,3-epoxysqualene + oxidized [NADPH--hemoprotein reductase] + H2O + H(+) [RHEA:25282]
